Organism: Saccharum spontaneum
Source: MapMan bin assignment (PLAZA 5.0)

Genes assigned to this bin (3):
- Sspon.01G0027590-1P
- Sspon.01G0050120-1B
- Sspon.01G0050120-2C

MapMan bin: RNA processing > pre-mRNA splicing > intron-lariat-RNA degrading > intron-lariat-RNA degrading enzyme (DBR1)
Identifier: 16.2.8.1
Parent bin: RNA processing > pre-mRNA splicing > intron-lariat-RNA degrading
